Target: SSH2
Organism: Homo sapiens
Evidence: text mining, prediction, high-throughput screens or automatic expansion of pathway diagrams; not curated as such by hand
Identifier: Q76I76
Protein name: Protein phosphatase Slingshot homolog 2

Text-mined or predicted regulation:
1. Transcription factors without a cited paper, each regulates transcription of SSH2: CEBPA, CTCF, E2F1, EGR1, ESR1, ETS1, FOS, FOXA1, GATA2, GATA3, HNF4A, MITF, SOX2, STAT1, TFAP2C [PAZAR, DoRothEA confidence D]; MXI1 [ReMap, DoRothEA confidence D]; NRF1 [HOCOMOCO, JASPAR, ReMap, DoRothEA confidence C]; PAX5 [ENCODE-proximal]